MapMan bin: Coenzyme metabolism > tetrapyrrol biosynthesis > heme biosynthesis and modification > heme oxygenase
Species: Aquilegia oxysepala
Database: MapMan bin assignment (PLAZA 5.0)
Identifier: 7.12.5.2
Parent bin: Coenzyme metabolism > tetrapyrrol biosynthesis > heme biosynthesis and modification

Genes assigned to this bin (2):
- Aqoxy6G01372
- Aqoxy7G02183
